Organism: Canis familiaris

Inferred computationally, by protein orthology, from the curated human pathway; names of forms and residue numbers follow that pathway's proteins.

Steps in order:

1. p75NTR binds to NADE
Equation: mature NGF homodimer:p75NTR [plasma membrane] + A0A8I3PH63 [cytosol] -> NGF:p75NTR:NADE [plasma membrane]
Where:
  mature NGF homodimer:p75NTR = complex of NGFR, mature beta-NGF homodimer
  mature beta-NGF homodimer = complex of 2 NGF
  NGF:p75NTR:NADE = complex of mature NGF homodimer:p75NTR, A0A8I3PH63
PMID: 10764727, 11830582
Next: step 2

2. p75NTR:NADE promotes caspase2/3 activation
Equation: CASP3(1-277) -> Caspase-3
Takes place in: cytosol
Enzyme or catalyst: NGF:p75NTR:NADE [plasma membrane], cysteine-type endopeptidase activator activity involved in apoptotic process (active unit: A0A8I3PH63)
Where:
  Caspase-3 = complex of 2 CASP3(29-175):CASP3(176-277)
  CASP3(29-175):CASP3(176-277) = complex of CASP3(29-175), CASP3(176-277)
PMID: 11830582
Next: step 3

3. 14-3-3epsilon attentuates NADE-related apoptosis
Equation: NGF:p75NTR:NADE [plasma membrane] + YWHAE dimer [cytosol] -> NGF ligand:p75NTR:NADE:14-3-3epsilon [plasma membrane]
Where:
  YWHAE dimer = complex of 2 YWHAE
  NGF ligand:p75NTR:NADE:14-3-3epsilon = complex of NGF:p75NTR:NADE, YWHAE dimer
PMID: 11278287

Members (5): A0A8I3PH63, CASP3, NGF, NGFR, YWHAE

Pathway: NADE modulates death signalling
Reactome R-CFA-205025; GO: regulation of apoptotic signaling pathway (GO:2001233)

Parent pathway: Cell death signalling via NRAGE, NRIF and NADE

PMID: 11278287